AMP biosynthesis via salvage pathway in Tuwongella immobilis

Class: Purine metabolism. Proteins placed by automatic annotation (unreviewed entries).

Sub-pathway: AMP from ADP
Step 1 of 1: adenylate kinase (EC 2.7.4.3). Genes: adk (GMBLW1_12530, A0A6C2YMV6)
  AMP + ATP = 2 ADP [RHEA:12973]

Sub-pathway: AMP from adenine
Step 1 of 1: adenine phosphoribosyltransferase (EC 2.4.2.7). Genes: apt (GMBLW1_30390, A0A6C2YI29)
  AMP + diphosphate = 5-phospho-alpha-D-ribose 1-diphosphate + adenine [RHEA:16609]
